Organism: Zymobacter palmae. Proteins placed by automatic annotation (unreviewed entries).

Sub-pathway: protoheme from protoporphyrin-IX
Step 1 of 1: protoporphyrin ferrochelatase (EC 4.98.1.1); coproporphyrin ferrochelatase (EC 4.99.1.9). Genes: hemH (ZBT109_2094, A0A348HGT6)
  heme b + 2 H(+) = protoporphyrin IX + Fe(2+) [RHEA:22584]
  Fe-coproporphyrin III + 2 H(+) = coproporphyrin III + Fe(2+) [RHEA:49572]

Not placed at a step:
Other members. Genes: ZBT109_2434 (A0A348HHR2)

Pathway: protoheme biosynthesis (porphyrin-containing compound metabolism) in Zymobacter palmae.
